Organism: Erigeron canadensis
Source: MapMan bin assignment (PLAZA 5.0)

Catalytic subunit LSU/IDS11 (2):
ECA246G0237, ECA246G5175

Regulatory subunit SSU/IDS12 (1):
ECA234G3386

MapMan bin: Secondary metabolism > terpenoids > isoprenyl diphosphate biosynthesis > geranyl diphosphate synthase complex
Identifier: 9.1.3.1
Parent bin: Secondary metabolism > terpenoids > isoprenyl diphosphate biosynthesis
Child terms with annotated genes: Secondary metabolism > terpenoids > isoprenyl diphosphate biosynthesis > geranyl diphosphate synthase complex > catalytic subunit LSU/IDS11 (2); Secondary metabolism > terpenoids > isoprenyl diphosphate biosynthesis > geranyl diphosphate synthase complex > regulatory subunit SSU/IDS12 (1)
